# RNA biosynthesis > RNA polymerase III-dependent transcription > TATA-box-binding protein (TBP)

Organism: Lonicera japonica
Source: MapMan bin assignment (PLAZA 5.0)

Genes assigned to this bin (2):
- Lj1A1137T82
- Lj2A357G78

Identifier: 15.4.1
Parent bin: RNA biosynthesis > RNA polymerase III-dependent transcription
